# Glycine, serine and threonine metabolism - Intestinibaculum porci
KEGG pathway ebm00260
Organism: Intestinibaculum porci (Prokaryotes > Bacteria > other Bacillota > Intestinibaculum)
Genes are placed on KEGG's reference pathway by orthology. The organism may not use every step.
Only part of this genome's gene assignments is listed here.
Class: Metabolism > Amino acid metabolism

Threonine biosynthesis, aspartate => homoserine => threonine (module M00018, complete in this genome):
1. L-Aspartate => 4-Phospho-L-aspartate. ATP + L-Aspartate <=> ADP + 4-Phospho-L-aspartate (R00480, EC 2.7.2.4). Catalysed by aspartate kinase: SG0102_20070.
2. 4-Phospho-L-aspartate => L-Aspartate 4-semialdehyde. L-Aspartate 4-semialdehyde + Orthophosphate + NADP+ <=> 4-Phospho-L-aspartate + NADPH + H+ (R02291, EC 1.2.1.11). Catalysed by aspartate-semialdehyde dehydrogenase: asd (SG0102_05000).
3. L-Aspartate 4-semialdehyde <=> L-Homoserine. L-Homoserine + NAD+ <=> L-Aspartate 4-semialdehyde + NADH + H+ (R01773, EC 1.1.1.3). Catalysed by homoserine dehydrogenase: SG0102_05030. Alternatively: L-Homoserine + NADP+ <=> L-Aspartate 4-semialdehyde + NADPH + H+ (R01775, EC 1.1.1.3). Catalysed by homoserine dehydrogenase: SG0102_05030.
4. L-Homoserine => O-Phospho-L-homoserine. ATP + L-Homoserine <=> ADP + O-Phospho-L-homoserine (R01771, EC 2.7.1.39). Catalysed by homoserine kinase: thrB (SG0102_26410).
5. O-Phospho-L-homoserine => L-Threonine. O-Phospho-L-homoserine + H2O <=> L-Threonine + Orthophosphate (R01466, EC 4.2.3.1). Catalysed by threonine synthase: thrC (SG0102_26420).

Serine biosynthesis, glycerate-3P => serine (module M00020, partly present):
1. 3-Phospho-D-glycerate <=> 3-Phosphonooxypyruvate. 3-Phospho-D-glycerate + NAD+ <=> 3-Phosphonooxypyruvate + NADH + H+ (R01513, EC 1.1.1.95). Catalysed by D-3-phosphoglycerate dehydrogenase / 2-oxoglutarate reductase: SG0102_02940.
2. 3-Phosphonooxypyruvate <=> O-Phospho-L-serine. O-Phospho-L-serine + 2-Oxoglutarate <=> 3-Phosphonooxypyruvate + L-Glutamate (R04173, EC 2.6.1.52). Catalysed by phosphoserine aminotransferase: SG0102_02930.
3. O-Phospho-L-serine => L-Serine. Reaction R00582.

Further reactions:
* Glycine <=> L-Serine. 5,10-Methylenetetrahydrofolate + Glycine + H2O <=> Tetrahydrofolate + L-Serine (R00945, EC 2.1.2.1). Catalysed by glycine hydroxymethyltransferase: glyA (SG0102_29810).
* L-Serine => Pyruvate. L-Serine <=> Pyruvate + Ammonia (R00220, EC 4.3.1.17, 4.3.1.19). Catalysed by L-serine dehydratase: SG0102_10550; threonine dehydratase: SG0102_01810.
* L-Threonine <=> Glycine. L-Threonine <=> Glycine + Acetaldehyde (R00751, EC 4.1.2.48). Catalysed by threonine aldolase: SG0102_08850.
* Glycine <=> L-Allothreonine. L-Allothreonine <=> Glycine + Acetaldehyde (R06171, EC 4.1.2.48). Catalysed by threonine aldolase: SG0102_08850.
* L-Threonine => 2-Oxobutanoate. L-Threonine <=> 2-Oxobutanoate + Ammonia (R00996, EC 4.3.1.19). Catalysed by threonine dehydratase: SG0102_01810.
* L-Serine => Phosphatidylserine. CDP-diacylglycerol + L-Serine <=> CMP + Phosphatidylserine (R01800, EC 2.7.8.8). Catalysed by CDP-diacylglycerol---serine O-phosphatidyltransferase: SG0102_29310.
* L-Serine => L-Tryptophan. L-Serine + Indoleglycerol phosphate <=> L-Tryptophan + D-Glyceraldehyde 3-phosphate + H2O (R02722, EC 4.2.1.20). Catalysed by tryptophan synthase alpha chain: trpA (SG0102_21050); tryptophan synthase beta chain: trpB (SG0102_21060).
* D-Glycerate => 2-Phospho-D-glycerate. D-Glycerate + ATP <=> 2-Phospho-D-glycerate + ADP (R08572, EC 2.7.1.165). Catalysed by glycerate 2-kinase: SG0102_19850, garK (SG0102_20670).
* 2-Phospho-D-glycerate <=> 3-Phospho-D-glycerate (R01518, EC 5.4.2.12). Catalysed by 2,3-bisphosphoglycerate-independent phosphoglycerate mutase: gpmI (SG0102_05480).

Modules complete in this genome:
* Threonine biosynthesis, aspartate => homoserine => threonine (M00018)
